A KEGG organism pathway
Organism: Manis javanica (Malayan pangolin) (Eukaryotes > Animals > Mammals > Pholidota)
Projected from a reference pathway through KEGG orthologs, so not all of it need apply to this organism.

[Interactions and regulation (reference wiring, genes placed by orthology)]
DCHS1/DCHS2 indirectly activates the complex of WWC1 + NF2 + FRMD1/FRMD6.
RASSF1 activates STK3.
STK3 activates LATS2/LATS1 and MOB1B/MOB1A by phosphorylation.
LATS2/LATS1 inhibits YAP1/WWTR1 by phosphorylation.
RASSF6 inhibits STK3.
FAT4 indirectly activates the complex of WWC1 + NF2 + FRMD1/FRMD6.
CSNK1E indirectly activates the complex of WWC1 + NF2 + FRMD1/FRMD6.
WWC1 indirectly activates the complex of SAV1 + STK3.
RASSF2 inhibits STK3.
LATS2/LATS1 inhibits YAP1 by phosphorylation.
LIMD1/AJUBA/WTIP inhibits SAV1 and LATS2/LATS1.
YAP1/WWTR1 binds TEAD2/TEAD3/TEAD1.
DCHS1/DCHS2 indirectly activates the complex of WWC1 + NF2.
FAT4 indirectly activates the complex of WWC1 + NF2.
CSNK1E indirectly activates the complex of WWC1 + NF2.
WWC1 indirectly activates the complex of SAV1 + STK3.
YAP1 binds TEAD2/TEAD3/TEAD1.
LATS2/LATS1 inhibits YAP1.
PAK1 indirectly activates TEAD2/TEAD3/TEAD1.

[Genes]
PAK1 (108384279): serine/threonine-protein kinase PAK 1 [K04409; EC 2.7.11.1]
STK3 (108401845): serine/threonine-protein kinase 3 isoform X1 [K04412]
MOB1B (108394230): MOB kinase activator 1 [K06685]
MOB1A (108402266): MOB kinase activator 1 [K06685]
LATS2 (108399909): serine/threonine-protein kinase LATS2 [K08791; EC 2.7.11.1]
LATS1 (108405217): serine/threonine-protein kinase LATS1 [K08791; EC 2.7.11.1]
CSNK1E (108399336): casein kinase I isoform X1 [K08960; EC 2.7.11.1]
TEAD2 (108400308): transcriptional enhancer factor [K09448]
TEAD3 (108402309): transcriptional enhancer factor [K09448]
TEAD1 (108407631): transcriptional enhancer factor [K09448]
RASSF1 (108402875): ras association domain-containing protein 1 isoform X3 [K09850]
RASSF2 (108399244): Ras association domain-containing protein 2/4 [K09851]
RASSF6 (108406443): Ras association domain-containing protein 6 [K09854]
DCHS1 (108384235): protocadherin-16/23 [K16507]
DCHS2 (108391086): protocadherin-16/23 [K16507]
FAT4 (108385864): protocadherin Fat 4 [K16669]
LIMD1 (108390566): LIM domain-containing protein 1 isoform X1 [K16682]
AJUBA (108400015): LIM domain-containing protein ajuba isoform X1 [K16682]
WTIP (108404678): LIM domain-containing protein [K16682]
NF2 (108389064): merlin isoform X1 [K16684]
WWC1 (108390967): protein KIBRA [K16685]
SAV1 (108402320): scaffold protein salvador [K16686]
YAP1 (108409418): transcriptional coactivator YAP1 [K16687]
WWTR1 (108396982): WW domain-containing transcription regulator protein 1 [K16820]
FRMD1 (108386897): FERM domain-containing protein 1 isoform X1 [K16821]
FRMD6 (108403840): FERM domain-containing protein 6 [K16822]

The pathway described above: Hippo signaling pathway - multiple species - Manis javanica (Malayan pangolin)
KEGG pathway mjv04392
Class: Environmental Information Processing > Signal transduction

Hippo signaling pathways control diverse aspects of cell proliferation, survival, and morphogenesis in eukaryotes. The core organization of these networks is conserved over a billion years of evolution, with related forms described in animals and fungi. In Drosophila and mammals, Hippo/MST co-operate with Mats/Mob1 and Salvador/WW45 to activate Warts/LATS, which negatively regulates Yorkie/YAP. Yorkie/YAP interact with Scalloped/TEAD to promote gene transcriptions and control organ size through the balance between cell proliferation and apoptosis. In C. elegans, WTS-1 YAP-1 EGL-44 axis is conserved and regulates thermotolerance and healthy lifespan. In S. cerevisiae, the LATS-related Dbf2 or Dbf20 kinase in complex with Mob1 controls mitotic exit and cytokinesis, and the Hippo/MST family of kinases, STE-20, modulates Tec1, the putative yeast TEAD ortholog.
